Dimethylallyl diphosphate biosynthesis in Hyphomicrobium facile

Class: Isoprenoid biosynthesis. Proteins placed by automatic annotation (unreviewed entries).

Sub-pathway: dimethylallyl diphosphate from (2E)-4-hydroxy-3-methylbutenyl diphosphate
Step 1 of 1: 4-hydroxy-3-methylbut-2-enyl diphosphate reductase (EC 1.17.7.4). Genes: ispH (SAMN04488557_2540, A0A1I7NKR5), ispH (SAMN04488557_2868, A0A1I7NQI8)
  dimethylallyl diphosphate + 2 oxidized [2Fe-2S]-[ferredoxin] + H2O = (2E)-4-hydroxy-3-methylbut-2-enyl diphosphate + 2 reduced [2Fe-2S]-[ferredoxin] + 2 H(+) [RHEA:24825]
  isopentenyl diphosphate + 2 oxidized [2Fe-2S]-[ferredoxin] + H2O = (2E)-4-hydroxy-3-methylbut-2-enyl diphosphate + 2 reduced [2Fe-2S]-[ferredoxin] + 2 H(+) [RHEA:24488]

Sub-pathway: dimethylallyl diphosphate from isopentenyl diphosphate
Step 1 of 1: isopentenyl-diphosphate Delta-isomerase (EC 5.3.3.2). Genes: idi (SAMN04488557_1500, A0A1I7NBW0)
  isopentenyl diphosphate = dimethylallyl diphosphate [RHEA:23284]
